Organism: Acidaminococcus intestini RyC-MR95. Proteins placed by automatic annotation (unreviewed entries).

Sub-pathway: AMP from IMP
Step 1 of 2: adenylosuccinate synthase (EC 6.3.4.4). Genes: purA (Acin_2410, G4Q7T2)
  IMP + L-aspartate + GTP = N(6)-(1,2-dicarboxyethyl)-AMP + GDP + phosphate + 2 H(+) [RHEA:15753]
Step 2 of 2: adenylosuccinate lyase (EC 4.3.2.2). Genes: purB (Acin_2411, G4Q7T3)
  N(6)-(1,2-dicarboxyethyl)-AMP = fumarate + AMP [RHEA:16853]
  (2S)-2-[5-amino-1-(5-phospho-beta-D-ribosyl)imidazole-4-carboxamido]succinate = 5-amino-1-(5-phospho-beta-D-ribosyl)imidazole-4-carboxamide + fumarate [RHEA:23920]

Pathway: AMP biosynthesis via de novo pathway (purine metabolism) in Acidaminococcus intestini RyC-MR95.
